Cagra.13056s0001 targets
Capsella grandiflora, PlantRegMap

Method: promoter motif matches that lie in conserved elements or pass the FunTFBS conservation filter

Targets with a functional binding site (FunTFBS) (8):
Cagra.0248s0093, Cagra.0402s0034, Cagra.0716s0039, Cagra.0943s0004, Cagra.11026s0006, Cagra.2641s0021, Cagra.4093s0031, Cagra.6594s0026

Targets with a motif in a conserved element (22):
Cagra.2657s0001 Cagra.15036s0059 Cagra.4694s0008 Cagra.1714s0012 Cagra.5163s0002 Cagra.3346s0012 Cagra.2197s0034 Cagra.3025s0005 Cagra.1111s0036 Cagra.1629s0080 Cagra.0824s0113 Cagra.1504s0013 Cagra.0306s0002 Cagra.9457s0003 Cagra.0736s0003 Cagra.12428s0009 Cagra.1642s0086 Cagra.0824s0056 Cagra.11786s0009 Cagra.1595s0015 Cagra.0534s0011 Cagra.0683s0004
